Atxn2l
Organism: Mus musculus (translated from human by orthology)
Evidence: text mining, prediction, high-throughput screens or automatic expansion of pathway diagrams; not curated as such by hand
Identifier: A0A0U1RPL0

Text-mined or predicted regulation:
Transcription factors without a cited paper, each regulates transcription of Atxn2l: Atf4, Etv1, Hbp1, Hmgn3, Klf5, Nrf1, Rara, Relb, Smad5, Zbtb33, Znf207, Znf639, Znf740 [ReMap, DoRothEA confidence D]; Ctcf, E2f1, Ets1, Fos, Hnf4a, Mitf, Tfap2c [PAZAR, DoRothEA confidence D]; E2f4, Znf263 [ARACNe-GTEx, PAZAR, DoRothEA confidence D]; Egr1 [ENCODE-proximal, PAZAR, DoRothEA confidence D]; Kmt2b [ARACNe-GTEx, ReMap, DoRothEA confidence C]